Biosynthesis of unsaturated fatty acids - Helianthus annuus (common sunflower)
KEGG pathway han01040
Organism: Helianthus annuus (common sunflower) (Eukaryotes > Plants > Eudicots > Daisy family)
Derived from the reference map by orthology, which does not show that the pathway is active here.
Class: Metabolism > Lipid metabolism

[beta-Oxidation, peroxisome, VLCFA (module M00861, partly present)]
1) (6Z,9Z,12Z,15Z,18Z,21Z)-Tetracosahexaenoyl-CoA => (2E,6Z,9Z,12Z,15Z,18Z,21Z)-Tetracosaheptaenoyl-CoA. (6Z,9Z,12Z,15Z,18Z,21Z)-Tetracosahexaenoyl-CoA + Oxygen <=> (2E,6Z,9Z,12Z,15Z,18Z,21Z)-Tetracosaheptaenoyl-CoA + Hydrogen peroxide (R07934, EC 1.3.3.6). Catalysed by acyl-CoA oxidase: 110873148, 110889881, 110916007, 110920168, 110921414, 110923146, 110941185.
2) (2E,6Z,9Z,12Z,15Z,18Z,21Z)-Tetracosaheptaenoyl-CoA => (3R,6Z,9Z,12Z,15Z,18Z,21Z)-3-Hydroxytetracosahexaenoyl-CoA. Reaction R07935. No gene is listed for this step.
3) (3R,6Z,9Z,12Z,15Z,18Z,21Z)-3-Hydroxytetracosahexaenoyl-CoA => (6Z,9Z,12Z,15Z,18Z,21Z)-3-Oxotetracosahexaenoyl-CoA. Reaction R07936. No gene is listed for this step.
4) (6Z,9Z,12Z,15Z,18Z,21Z)-3-Oxotetracosahexaenoyl-CoA => (4Z,7Z,10Z,13Z,16Z,19Z)-Docosahexaenoyl-CoA. (4Z,7Z,10Z,13Z,16Z,19Z)-Docosahexaenoyl-CoA + Acetyl-CoA <=> CoA + (6Z,9Z,12Z,15Z,18Z,21Z)-3-Oxotetracosahexaenoyl-CoA (R07937, EC 2.3.1.16). Catalysed by acetyl-CoA acyltransferase 1: 110871177, 110927371.
5) New starting compound: (6Z,9Z,12Z,15Z,18Z)-Tetracosapentaenoyl-CoA => (2E,6Z,9Z,12Z,15Z,18Z)-Tetracosahexaenoyl-CoA. (6Z,9Z,12Z,15Z,18Z)-Tetracosapentaenoyl-CoA + Oxygen <=> (2E,6Z,9Z,12Z,15Z,18Z)-Tetracosahexaenoyl-CoA + Hydrogen peroxide (R07950, EC 1.3.3.6). Catalysed by acyl-CoA oxidase: 110873148, 110889881, 110916007, 110920168, 110921414, 110923146, 110941185.
6) (2E,6Z,9Z,12Z,15Z,18Z)-Tetracosahexaenoyl-CoA => (3R,6Z,9Z,12Z,15Z,18Z)-3-Hydroxytetracosapentaenoyl-CoA. Reaction R07951. No gene is listed for this step.
7) (3R,6Z,9Z,12Z,15Z,18Z)-3-Hydroxytetracosapentaenoyl-CoA => (6Z,9Z,12Z,15Z,18Z)-3-Oxotetracosapentaenoyl-CoA. Reaction R07952. No gene is listed for this step.
8) (6Z,9Z,12Z,15Z,18Z)-3-Oxotetracosapentaenoyl-CoA => (4Z,7Z,10Z,13Z,16Z)-Docosapentaenoyl-CoA. (4Z,7Z,10Z,13Z,16Z)-Docosapentaenoyl-CoA + Acetyl-CoA <=> CoA + (6Z,9Z,12Z,15Z,18Z)-3-Oxotetracosapentaenoyl-CoA (R07953, EC 2.3.1.16). Catalysed by acetyl-CoA acyltransferase 1: 110871177, 110927371.

[Further reactions]
* (4Z,7Z,10Z,13Z,16Z,19Z)-Docosahexaenoyl-CoA => (4Z,7Z,10Z,13Z,16Z,19Z)-Docosahexaenoic acid. (4Z,7Z,10Z,13Z,16Z,19Z)-Docosahexaenoyl-CoA + H2O <=> CoA + (4Z,7Z,10Z,13Z,16Z,19Z)-Docosahexaenoic acid (R08180, EC 3.1.2.2). Catalysed by acyl-coenzyme A thioesterase 1/2/4: 110864781, 110864783, 110934080, 110937664.
* Palmitoyl-CoA => Hexadecanoic acid. Palmitoyl-CoA + H2O <=> CoA + Hexadecanoic acid (R01274, EC 3.1.2.2). Catalysed by acyl-coenzyme A thioesterase 1/2/4: 110864781, 110864783, 110934080, 110937664.
* Octadecanoyl-[acyl-carrier protein] => Oleoyl-[acyl-carrier protein]. Octadecanoyl-[acyl-carrier protein] + 2 Reduced ferredoxin + Oxygen + 2 H+ <=> Oleoyl-[acyl-carrier protein] + 2 Oxidized ferredoxin + 2 H2O (R03370, EC 1.14.19.2). Catalysed by acyl-[acyl-carrier protein] desaturase: 110878160, 110890752.
* 3-Oxostearoyl-CoA + NADPH + H+ => NADP+ + 3-Hydroxyoctadecanoyl-CoA. 3-Oxostearoyl-CoA + NADPH + H+ <=> 3-Hydroxyoctadecanoyl-CoA + NADP+ (R07759, EC 1.1.1.330). Catalysed by 17beta-estradiol 17-dehydrogenase / very-long-chain 3-oxoacyl-CoA reductase: 110865166, 110893918, 110896162, 110926521.
* 3-Hydroxyoctadecanoyl-CoA => (2E)-Octadecenoyl-CoA. 3-Hydroxyoctadecanoyl-CoA <=> (2E)-Octadecenoyl-CoA + H2O (R07760, EC 4.2.1.134). Catalysed by very-long-chain (3R)-3-hydroxyacyl-CoA dehydratase: 110865262, 110891046, 110909130.
* NADPH + H+ + (2E)-Octadecenoyl-CoA => Stearoyl-CoA. (2E)-Octadecenoyl-CoA + NADPH + H+ <=> Stearoyl-CoA + NADP+ (R07761, EC 1.3.1.93). Catalysed by very-long-chain enoyl-CoA reductase: 110872584, 110904732, 110913412.
* Oleoyl-CoA => (9Z)-Octadecenoic acid. Oleoyl-CoA + H2O <=> CoA + (9Z)-Octadecenoic acid (R08176, EC 3.1.2.2). Catalysed by acyl-coenzyme A thioesterase 1/2/4: 110864781, 110864783, 110934080, 110937664.
* Links Oleoyl-CoA and Linoleoyl-CoA. Oleoyl-CoA + 2 Ferrocytochrome b5 + Oxygen + 2 H+ <=> Linoleoyl-CoA + 2 Ferricytochrome b5 + 2 H2O (R11043, EC 1.14.19.6). Catalysed by omega-6 fatty acid desaturase / acyl-lipid omega-6 desaturase (Delta-12 desaturase): 110865031, 110865032, 110865236, 110865239, 110865277, 110865281, 110865284, 110865285, 110867681, 110868684, 110879372, 110894444, 110894736, 110897314, 110897316, 110897318, 110897319, 110897568, 110904312, 110938218, 110938220, 110938221, 110939886, 110939887, 110939961, 110939971.
* gamma-Linolenoyl-CoA => (6Z,9Z,12Z)-Octadecatrienoic acid. gamma-Linolenoyl-CoA + H2O <=> CoA + (6Z,9Z,12Z)-Octadecatrienoic acid (R08181, EC 3.1.2.2). Catalysed by acyl-coenzyme A thioesterase 1/2/4: 110864781, 110864783, 110934080, 110937664.
* Linoleoyl-CoA => Linoleate. Linoleoyl-CoA + H2O <=> CoA + Linoleate (R08177, EC 3.1.2.2). Catalysed by acyl-coenzyme A thioesterase 1/2/4: 110864781, 110864783, 110934080, 110937664.
* (9Z,12Z,15Z)-Octadecatrienoyl-CoA => (9Z,12Z,15Z)-Octadecatrienoic acid. (9Z,12Z,15Z)-Octadecatrienoyl-CoA + H2O <=> CoA + (9Z,12Z,15Z)-Octadecatrienoic acid (R08178, EC 3.1.2.2). Catalysed by acyl-coenzyme A thioesterase 1/2/4: 110864781, 110864783, 110934080, 110937664.
* Stearoyl-CoA => Octadecanoic acid. Stearoyl-CoA + H2O <=> CoA + Octadecanoic acid (R08174, EC 3.1.2.2). Catalysed by acyl-coenzyme A thioesterase 1/2/4: 110864781, 110864783, 110934080, 110937664.
* Eicosanoyl-CoA => Icosanoic acid. Eicosanoyl-CoA + H2O <=> CoA + Icosanoic acid (R08175, EC 3.1.2.2). Catalysed by acyl-coenzyme A thioesterase 1/2/4: 110864781, 110864783, 110934080, 110937664.
* (5Z,8Z,11Z,14Z,17Z)-Icosapentaenoyl-CoA => (5Z,8Z,11Z,14Z,17Z)-Icosapentaenoic acid. (5Z,8Z,11Z,14Z,17Z)-Icosapentaenoyl-CoA + H2O <=> CoA + (5Z,8Z,11Z,14Z,17Z)-Icosapentaenoic acid (R08179, EC 3.1.2.2). Catalysed by acyl-coenzyme A thioesterase 1/2/4: 110864781, 110864783, 110934080, 110937664.
* 8,11,14-Eicosatrienoyl-CoA => Dihomo-gamma-linolenate. 8,11,14-Eicosatrienoyl-CoA + H2O <=> CoA + Dihomo-gamma-linolenate (R08182, EC 3.1.2.2). Catalysed by acyl-coenzyme A thioesterase 1/2/4: 110864781, 110864783, 110934080, 110937664.
* Arachidonyl-CoA => Arachidonate. Arachidonyl-CoA + H2O <=> CoA + Arachidonate (R08183, EC 3.1.2.2). Catalysed by acyl-coenzyme A thioesterase 1/2/4: 110864781, 110864783, 110934080, 110937664.

[Modules complete in this genome]
* Fatty acid elongation in endoplasmic reticulum (M00415)
